Organism: Malus domestica
Source: MapMan bin assignment (PLAZA 5.0)

Scaffold component (2):
MD10G1261500, MD05G1283200

Core adapter component (2):
MD00G1109600 MD05G1276000

COP10-DET1 module (2):
MD03G1006100, MD02G1269900

Substrate adaptor activities (13):
MD01G1076400 MD05G1126500 MD05G1186900 MD06G1037700 MD06G1101400 MD07G1145300 MD08G1192800 MD10G1174900 MD10G1328500 MD11G1247500 MD15G1381500 MD15G1405100 MD16G1272200

MapMan bin: Protein homeostasis > ubiquitin-proteasome system > ubiquitin-fold protein conjugation > Cullin-based ubiquitylation complexes > CUL4-DDB1 E3 ubiquitin ligase complexes
Identifier: 19.2.2.8.3
Parent bin: Protein homeostasis > ubiquitin-proteasome system > ubiquitin-fold protein conjugation > Cullin-based ubiquitylation complexes
Child terms with annotated genes: Protein homeostasis > ubiquitin-proteasome system > ubiquitin-fold protein conjugation > Cullin-based ubiquitylation complexes > CUL4-DDB1 E3 ubiquitin ligase complexes > scaffold component CUL4 (2); Protein homeostasis > ubiquitin-proteasome system > ubiquitin-fold protein conjugation > Cullin-based ubiquitylation complexes > CUL4-DDB1 E3 ubiquitin ligase complexes > core adapter component DDB1 (2); Protein homeostasis > ubiquitin-proteasome system > ubiquitin-fold protein conjugation > Cullin-based ubiquitylation complexes > CUL4-DDB1 E3 ubiquitin ligase complexes > COP10-DET1 module (2); Protein homeostasis > ubiquitin-proteasome system > ubiquitin-fold protein conjugation > Cullin-based ubiquitylation complexes > CUL4-DDB1 E3 ubiquitin ligase complexes > substrate adaptor activities (13)
